# Pentose and glucuronate interconversions - Burkholderia humptydooensis FDAARGOS_899
KEGG pathway bhg00040
Organism: Burkholderia humptydooensis FDAARGOS_899 (Prokaryotes > Bacteria > Betaproteobacteria > Burkholderia)
Projected from a reference pathway through KEGG orthologs, so not all of it need apply to this organism.
Class: Metabolism > Carbohydrate metabolism

Reactions
- UDP-glucose <=> UDP-glucuronate. UDP-glucose + H2O + 2 NAD+ <=> UDP-glucuronate + 2 NADH + 2 H+ (R00286, EC 1.1.1.22). Catalysed by UDPglucose 6-dehydrogenase: I6G56_14910, I6G56_27145.
- Xylitol <=> D-Xylulose. Xylitol + NAD+ <=> D-Xylulose + NADH + H+ (R01896, EC 1.1.1.9). Catalysed by D-xylulose reductase: I6G56_21825.
- D-Xylulose <=> D-Xylulose 5-phosphate. ATP + D-Xylulose <=> ADP + D-Xylulose 5-phosphate (R01639, EC 2.7.1.17). Catalysed by xylulokinase: I6G56_05155, xylB (I6G56_05260), xylB (I6G56_21810), I6G56_28165.
- D-Glucose 1-phosphate => UDP-glucose. UTP + D-Glucose 1-phosphate <=> Diphosphate + UDP-glucose (R00289, EC 2.7.7.9). Catalysed by UTP--glucose-1-phosphate uridylyltransferase: galU (I6G56_09275), galU (I6G56_16510), galU (I6G56_21875), galU (I6G56_32090).
- D-Altronate => 2-Dehydro-3-deoxy-D-gluconate. D-Altronate <=> 2-Dehydro-3-deoxy-D-gluconate + H2O (R01540, EC 4.2.1.7). Catalysed by altronate dehydratase large subunit: I6G56_24030.
- 3-Dehydro-L-gulonate => 3-Dehydro-L-gulonate 6-phosphate. 3-Dehydro-L-gulonate + ATP <=> 3-Dehydro-L-gulonate 6-phosphate + ADP (R07127, EC 2.7.1.53). Catalysed by L-xylulokinase: I6G56_00470.
- L-Xylulose <=> L-Xylulose 5-phosphate. ATP + L-Xylulose <=> ADP + L-Xylulose 5-phosphate (R01901, EC 2.7.1.53). Catalysed by L-xylulokinase: I6G56_00470.
- D-Xylose => D-Xylonolactone. D-Xylose + NAD+ <=> D-Xylonolactone + NADH + H+ (R01429, EC 1.1.1.175). Catalysed by D-xylose 1-dehydrogenase: I6G56_17490.
- 2,5-Dioxopentanoate => 2-Oxoglutarate. 2,5-Dioxopentanoate + NADP+ + H2O <=> 2-Oxoglutarate + NADPH + H+ (R00264, EC 1.2.1.26). Catalysed by 2,5-dioxopentanoate dehydrogenase: I6G56_02430, I6G56_24140, I6G56_29440, I6G56_31050.
- D-Xylose <=> D-Xylulose (R01432, EC 5.3.1.5). Catalysed by xylose isomerase: xylA (I6G56_11160).
- 4-Deoxy-L-threo-hex-4-enopyranuronate <=> 5-Dehydro-4-deoxy-D-glucuronate (R13196, EC 4.2.99.25). Catalysed by unsaturated pyranuronate lyase: I6G56_27010.
- D-Ribulose 5-phosphate <=> D-Xylulose 5-phosphate (R01529, EC 5.1.3.1). Catalysed by ribulose-phosphate 3-epimerase: rpe (I6G56_18080).
- D-Ribulose <=> D-Ribulose 5-phosphate. ATP + D-Ribulose <=> ADP + D-Ribulose 5-phosphate (R01526, EC 2.7.1.16, 2.7.1.47). Catalysed by D-ribulokinase: I6G56_00360; ribulokinase: I6G56_10305.
- D-Ribulose 1-phosphate <=> Glycerone phosphate + Glycolaldehyde (R12696, EC 4.1.2.17). Catalysed by L-fuculose-phosphate aldolase: I6G56_00355, I6G56_05790.
- L-Ribulose <=> L-Ribulose 5-phosphate. ATP + L-Ribulose <=> ADP + L-Ribulose 5-phosphate (R02439, EC 2.7.1.16). Catalysed by ribulokinase: I6G56_10305.
- D-Arabitol <=> D-Xylulose. D-Arabitol + NAD+ <=> D-Xylulose + NADH + H+ (R05604, EC 1.1.1.11). Catalysed by D-arabinitol 4-dehydrogenase: I6G56_05265.

Compounds on the reference map, across all species
Pyruvate; 2-Oxoglutarate; UDP-glucose; D-Glucose 1-phosphate; Glycerone phosphate; Glycerol; UDP-glucuronate; D-Xylose; D-Glucuronate; D-Ribulose 5-phosphate; 2-Dehydro-3-deoxy-D-gluconate; D-Arabinose; D-Xylulose 5-phosphate; L-Arabinose; Glycolaldehyde; D-Ribulose; D-Xylulose; L-Xylulose; D-Galacturonate; Xylitol; 2,5-Dioxopentanoate; Pectate; Ribitol; D-Lyxose; D-Xylonate; L-Ribulose; D-Mannonate; L-Arabitol; D-Tagaturonate; 3-Dehydro-L-gulonate; Pectin; CDP-ribitol; L-Gulonate; D-Altronate; D-Fructuronate; D-Ribitol 5-phosphate; L-Ribulose 5-phosphate; L-Lyxose; D-Arabitol; D-Xylonolactone; Digalacturonate; L-Glyceraldehyde; D-Xylono-1,4-lactone; beta-D-Glucuronoside; L-Xylulose 5-phosphate; 2-Dehydro-3-deoxy-D-xylonate; 5-Dehydro-4-deoxy-D-glucuronate; (4S)-4,6-Dihydroxy-2,5-dioxohexanoate; (4R,5S)-4,5,6-Trihydroxy-2,3-dioxohexanoate; D-Glucuronate 1-phosphate; L-Xylonate; L-Lyxonate; 4-(4-Deoxy-alpha-D-gluc-4-enuronosyl)-D-galacturonate; L-Xylulose 1-phosphate; 3-Dehydro-L-gulonate 6-phosphate; L-Galactonate; 2-Dehydro-3-deoxy-L-galactonate; 3,6-Anhydro-alpha-L-galactopyranose; 3,6-Anhydro-L-galactonate; D-Ribulose 1-phosphate; 4-Deoxy-L-threo-hex-4-enopyranuronate

Related pathways
- Glycolysis / Gluconeogenesis; Citrate cycle (TCA cycle); Pentose phosphate pathway; Galactose metabolism; Ascorbate and aldarate metabolism; Amino sugar and nucleotide sugar metabolism; Glycerolipid metabolism; Inositol phosphate metabolism; Riboflavin metabolism
